# Solute transport > primary active transport > ABC superfamily > ABC2 family > subfamily ABCA transporter

Organism: Salvia bowleyana
Source: MapMan bin assignment (PLAZA 5.0)

Genes assigned to this bin (6):
- SalBow5G0539
- SalBow5G0863
- SalBow5G2891
- SalBow5G3505
- SalBow6G0358
- SalBow6G6580

Identifier: 24.1.3.2.1
Parent bin: Solute transport > primary active transport > ABC superfamily > ABC2 family
